L-tryptophan biosynthesis in Legionella nautarum

Class: Amino-acid biosynthesis. Proteins placed by automatic annotation (unreviewed entries).

Sub-pathway: L-tryptophan from chorismate
Step 1 of 5: anthranilate synthase (EC 4.1.3.27). Genes: trpE (Lnau_1081, A0A0W0WUS9)
  chorismate + L-glutamine = anthranilate + pyruvate + L-glutamate + H(+) [RHEA:21732]
Step 2 of 5: anthranilate phosphoribosyltransferase (EC 2.4.2.18). Genes: trpD (Lnau_0037, A0A0W0X423)
  N-(5-phospho-beta-D-ribosyl)anthranilate + diphosphate = 5-phospho-alpha-D-ribose 1-diphosphate + anthranilate [RHEA:11768]
Step 3 of 5: phosphoribosylanthranilate isomerase (EC 5.3.1.24). Genes: trpF (Lnau_1147, A0A0W0WV20)
  N-(5-phospho-beta-D-ribosyl)anthranilate = 1-(2-carboxyphenylamino)-1-deoxy-D-ribulose 5-phosphate [RHEA:21540]
Step 4 of 5: indole-3-glycerol-phosphate synthase (EC 4.1.1.48). Genes: trpC (Lnau_0038, A0A0W0X3Y9)
  1-(2-carboxyphenylamino)-1-deoxy-D-ribulose 5-phosphate + H(+) = (1S,2R)-1-C-(indol-3-yl)glycerol 3-phosphate + CO2 + H2O [RHEA:23476]
Step 5 of 5: tryptophan synthase (EC 4.2.1.20). Genes: trpA (Lnau_1149, A0A0W0WV04), trpB (Lnau_1148, A0A0W0WV65)
  (1S,2R)-1-C-(indol-3-yl)glycerol 3-phosphate + L-serine = D-glyceraldehyde 3-phosphate + L-tryptophan + H2O [RHEA:10532]
